One subsystem of Path2Models BMID000000141556, a genome-scale metabolic model of Bradyrhizobium sp. S23321: 1 reaction and 1 gene.
The model assigns no subsystems; reactions are grouped by the KEGG pathway of their KEGG reaction, so a group may be only a fragment of its pathway. Arrows are two-way because the pipeline did not curate directions.

- indole + D-glyceraldehyde 3-phosphate ⇌ (1S,2R)-1-C-(indol-3-yl)glycerol 3-phosphate(2-) in the intracellular. (1S,2R)-1-C-(indol-3-yl)glycerol 3-phosphate D-glyceraldehyde-3-phosphate-lyase (EC 4.1.2.8, 4.2.1.20), encoded by S23_00870.

Subsystem: Benzoxazinoid biosynthesis